Proteasomal Pup-dependent pathway in Actinomadura geliboluensis

Class: Protein degradation. Proteins placed by automatic annotation (unreviewed entries).

Other members. Genes: pup (ETD96_41630, A0A5S4G1I7), prcB (ETD96_41620, A0A5S4GIY8), prcB (ETD96_20185, A0A5S4GUQ2)
